# Protein biosynthesis > organelle machinery > plastidial ribosome > small ribosomal subunit proteome > component psRPS16

Organism: Cenchrus purpureus
Source: MapMan bin assignment (PLAZA 5.0)

Genes assigned to this bin (1):
- GWHGAORA054659

Identifier: 17.7.2.2.16
Parent bin: Protein biosynthesis > organelle machinery > plastidial ribosome > small ribosomal subunit proteome
